Organism: Rhodoferax aquaticus. Proteins placed by automatic annotation (unreviewed entries).

Member: phosphogluconate dehydratase (EC 4.2.1.12). Genes: edd (EXZ61_10530, A0A515EPH8)
  6-phospho-D-gluconate = 2-dehydro-3-deoxy-6-phospho-D-gluconate + H2O [RHEA:17277]

Pathway: Entner-Doudoroff pathway (carbohydrate metabolism) in Rhodoferax aquaticus.
